Propanoate metabolism in Streptomyces ghanaensis ATCC 14672
Subsystem of EMBL GEMs Streptomyces ghanaensis ATCC 14672, a genome-scale metabolic model of Streptomyces ghanaensis ATCC 14672. It holds 3 reactions and 8 genes.
The model file names no subsystems; reactions are grouped by the subsystem or pathway that their identifiers have in BiGG, VMH, KEGG or MetaCyc, so a group may be only a fragment of its pathway.

- ATP + Coenzyme A + Propionate (n-C3:0) => AMP + Propanoyl-CoA + Diphosphate in the cytosol. Acetyl-CoA synthase (propionate) (EC 6.2.1.17), encoded by WP_004981643.1 or WP_004985191.1 or WP_004990852.1.
- ATP + Bicarbonate + Propanoyl-CoA => ADP + H+ + (S)-Methylmalonyl-CoA + Phosphate in the cytosol. Propionyl-CoA carboxylase (EC 6.4.1.3), encoded by (WP_004984095.1 and WP_004986672.1) or (WP_004986672.1 and WP_004986673.1) or (WP_004986673.1 and WP_004987754.1).
- Coenzyme A + Nicotinamide adenine dinucleotide + (S)-Methylmalonate semialdehyde => CO2 + Nicotinamide adenine dinucleotide - reduced + Propanoyl-CoA in the cytosol. (S)-Methylmalonate semialdehyde:NAD+ oxidoreductase (CoA-propanoylating) (EC 1.2.1.27), encoded by WP_004987849.1.